# Nucleotide metabolism > purines > catabolism > NSH1-NSH2 nucleoside hydrolase heterodimer > component NSH1

Organism: Calamus simplicifolius
Source: MapMan bin assignment (PLAZA 5.0)

Genes assigned to this bin (1):
- CALSI_Maker00005029

Identifier: 6.1.5.3.1
Parent bin: Nucleotide metabolism > purines > catabolism > NSH1-NSH2 nucleoside hydrolase heterodimer
